L-rhamnose metabolism in Paraburkholderia humisilvae

Class: Carbohydrate metabolism. Proteins placed by automatic annotation (unreviewed entries).

Member: L-rhamnose mutarotase (EC 5.1.3.32). Genes: rhaM (LMG29542_02934, A0A6J5DU51)
  alpha-L-rhamnose = beta-L-rhamnose [RHEA:25584]
